# Fatty acid biosynthesis - Gossypium arboreum (tree cotton)
KEGG pathway gab00061
Organism: Gossypium arboreum (tree cotton) (Eukaryotes > Plants > Eudicots > Mallow family)
Projected from a reference pathway through KEGG orthologs, so not all of it need apply to this organism.
Class: Metabolism > Lipid metabolism

## Fatty acid biosynthesis, elongation (module M00083, complete in this genome)
Step 1: Acetyl-[acyl-carrier protein] + Malonyl-[acyl-carrier protein] => Acetoacetyl-[acp]. Acetyl-[acyl-carrier protein] + Malonyl-[acyl-carrier protein] <=> Acetoacetyl-[acp] + CO2 + Acyl-carrier protein (R04355, EC 2.3.1.179). Catalysed by 3-oxoacyl-[acyl-carrier-protein] synthase II: 108453653, 108455058, 108457480, 108464305, 108467710, 108468888, 108473889, 108484080.
Step 2: Acetoacetyl-[acp] <=> (3R)-3-Hydroxybutanoyl-[acyl-carrier protein]. (3R)-3-Hydroxybutanoyl-[acyl-carrier protein] + NADP+ <=> Acetoacetyl-[acp] + NADPH + H+ (R04533, EC 1.1.1.100). Catalysed by 3-oxoacyl-[acyl-carrier protein] reductase: 108453871, 108472402, 108472719, 108474599, 108476884.
Step 3: (3R)-3-Hydroxybutanoyl-[acyl-carrier protein] <=> But-2-enoyl-[acyl-carrier protein]. (3R)-3-Hydroxybutanoyl-[acyl-carrier protein] <=> But-2-enoyl-[acyl-carrier protein] + H2O (R04428, EC 4.2.1.59). Catalysed by 3-hydroxyacyl-[acyl-carrier-protein] dehydratase: 108461370, 108487721.
Step 4: But-2-enoyl-[acyl-carrier protein] <=> Butyryl-[acp]. Butyryl-[acp] + NAD+ <=> But-2-enoyl-[acyl-carrier protein] + NADH + H+ (R04429, EC 1.3.1.9). Catalysed by enoyl-[acyl-carrier protein] reductase I: 108450512, 108467560, 108486972. Alternatively: Butyryl-[acp] + NADP+ <=> But-2-enoyl-[acyl-carrier protein] + NADPH + H+ (R04430, EC 1.3.1.10, 1.3.1.-). Catalysed by enoyl-[acyl-carrier protein] reductase I: 108450512, 108467560, 108486972; mitochondrial enoyl-[acyl-carrier protein] reductase / trans-2-enoyl-CoA reductase: 108461808.
Step 5: Butyryl-[acp] + Malonyl-[acyl-carrier protein] => 3-Oxohexanoyl-[acp]. Butyryl-[acp] + Malonyl-[acyl-carrier protein] <=> 3-Oxohexanoyl-[acp] + CO2 + Acyl-carrier protein (R04952, EC 2.3.1.179). Catalysed by 3-oxoacyl-[acyl-carrier-protein] synthase II: 108453653, 108455058, 108457480, 108464305, 108467710, 108468888, 108473889, 108484080.
Step 6: 3-Oxohexanoyl-[acp] <=> (3R)-3-Hydroxyhexanoyl-[acyl-carrier protein]. (3R)-3-Hydroxyhexanoyl-[acyl-carrier protein] + NADP+ <=> 3-Oxohexanoyl-[acp] + NADPH + H+ (R04953, EC 1.1.1.100). Catalysed by 3-oxoacyl-[acyl-carrier protein] reductase: 108453871, 108472402, 108472719, 108474599, 108476884.
Step 7: (3R)-3-Hydroxyhexanoyl-[acyl-carrier protein] <=> trans-Hex-2-enoyl-[acp]. (3R)-3-Hydroxyhexanoyl-[acyl-carrier protein] <=> trans-Hex-2-enoyl-[acp] + H2O (R04954, EC 4.2.1.59). Catalysed by 3-hydroxyacyl-[acyl-carrier-protein] dehydratase: 108461370, 108487721.
Step 8: trans-Hex-2-enoyl-[acp] <=> Hexanoyl-[acp]. Hexanoyl-[acp] + NAD+ <=> trans-Hex-2-enoyl-[acp] + NADH + H+ (R04955, EC 1.3.1.9). Catalysed by enoyl-[acyl-carrier protein] reductase I: 108450512, 108467560, 108486972. Alternatively: Hexanoyl-[acp] + NADP+ <=> trans-Hex-2-enoyl-[acp] + NADPH + H+ (R04956, EC 1.3.1.10, 1.3.1.-). Catalysed by enoyl-[acyl-carrier protein] reductase I: 108450512, 108467560, 108486972; mitochondrial enoyl-[acyl-carrier protein] reductase / trans-2-enoyl-CoA reductase: 108461808.
Step 9: Hexanoyl-[acp] + Malonyl-[acyl-carrier protein] => 3-Oxooctanoyl-[acp]. Hexanoyl-[acp] + Malonyl-[acyl-carrier protein] <=> 3-Oxooctanoyl-[acp] + CO2 + Acyl-carrier protein (R04957, EC 2.3.1.179). Catalysed by 3-oxoacyl-[acyl-carrier-protein] synthase II: 108453653, 108455058, 108457480, 108464305, 108467710, 108468888, 108473889, 108484080.
Step 10: 3-Oxooctanoyl-[acp] <=> (3R)-3-Hydroxyoctanoyl-[acyl-carrier protein]. (3R)-3-Hydroxyoctanoyl-[acyl-carrier protein] + NADP+ <=> 3-Oxooctanoyl-[acp] + NADPH + H+ (R04536, EC 1.1.1.100). Catalysed by 3-oxoacyl-[acyl-carrier protein] reductase: 108453871, 108472402, 108472719, 108474599, 108476884.
Step 11: (3R)-3-Hydroxyoctanoyl-[acyl-carrier protein] <=> trans-Oct-2-enoyl-[acp]. (3R)-3-Hydroxyoctanoyl-[acyl-carrier protein] <=> trans-Oct-2-enoyl-[acp] + H2O (R04537, EC 4.2.1.59). Catalysed by 3-hydroxyacyl-[acyl-carrier-protein] dehydratase: 108461370, 108487721.
Step 12: trans-Oct-2-enoyl-[acp] <=> Octanoyl-[acp]. Octanoyl-[acp] + NAD+ <=> trans-Oct-2-enoyl-[acp] + NADH + H+ (R04958, EC 1.3.1.9). Catalysed by enoyl-[acyl-carrier protein] reductase I: 108450512, 108467560, 108486972. Alternatively: Octanoyl-[acp] + NADP+ <=> trans-Oct-2-enoyl-[acp] + NADPH + H+ (R04959, EC 1.3.1.10, 1.3.1.-). Catalysed by enoyl-[acyl-carrier protein] reductase I: 108450512, 108467560, 108486972; mitochondrial enoyl-[acyl-carrier protein] reductase / trans-2-enoyl-CoA reductase: 108461808.
Step 13: Octanoyl-[acp] + Malonyl-[acyl-carrier protein] => 3-Oxodecanoyl-[acp]. Octanoyl-[acp] + Malonyl-[acyl-carrier protein] <=> 3-Oxodecanoyl-[acp] + CO2 + Acyl-carrier protein (R04960, EC 2.3.1.179). Catalysed by 3-oxoacyl-[acyl-carrier-protein] synthase II: 108453653, 108455058, 108457480, 108464305, 108467710, 108468888, 108473889, 108484080.
Step 14: 3-Oxodecanoyl-[acp] <=> (3R)-3-Hydroxydecanoyl-[acyl-carrier protein]. (3R)-3-Hydroxydecanoyl-[acyl-carrier protein] + NADP+ <=> 3-Oxodecanoyl-[acp] + NADPH (R04534, EC 1.1.1.100). Catalysed by 3-oxoacyl-[acyl-carrier protein] reductase: 108453871, 108472402, 108472719, 108474599, 108476884.
Step 15: (3R)-3-Hydroxydecanoyl-[acyl-carrier protein] <=> trans-Dec-2-enoyl-[acp]. (3R)-3-Hydroxydecanoyl-[acyl-carrier protein] <=> trans-Dec-2-enoyl-[acp] + H2O (R04535, EC 4.2.1.59). Catalysed by 3-hydroxyacyl-[acyl-carrier-protein] dehydratase: 108461370, 108487721.
Step 16: trans-Dec-2-enoyl-[acp] <=> Decanoyl-[acp]. Decanoyl-[acp] + NAD+ <=> trans-Dec-2-enoyl-[acp] + NADH + H+ (R04961, EC 1.3.1.9). Catalysed by enoyl-[acyl-carrier protein] reductase I: 108450512, 108467560, 108486972. Alternatively: Decanoyl-[acp] + NADP+ <=> trans-Dec-2-enoyl-[acp] + NADPH + H+ (R04962, EC 1.3.1.10, 1.3.1.-). Catalysed by enoyl-[acyl-carrier protein] reductase I: 108450512, 108467560, 108486972; mitochondrial enoyl-[acyl-carrier protein] reductase / trans-2-enoyl-CoA reductase: 108461808.
Step 17: Decanoyl-[acp] + Malonyl-[acyl-carrier protein] => 3-Oxododecanoyl-[acp]. Decanoyl-[acp] + Malonyl-[acyl-carrier protein] <=> 3-Oxododecanoyl-[acp] + CO2 + Acyl-carrier protein (R04963, EC 2.3.1.179). Catalysed by 3-oxoacyl-[acyl-carrier-protein] synthase II: 108453653, 108455058, 108457480, 108464305, 108467710, 108468888, 108473889, 108484080.
Step 18: 3-Oxododecanoyl-[acp] <=> (3R)-3-Hydroxydodecanoyl-[acyl-carrier protein]. (3R)-3-Hydroxydodecanoyl-[acyl-carrier protein] + NADP+ <=> 3-Oxododecanoyl-[acp] + NADPH + H+ (R04964, EC 1.1.1.100). Catalysed by 3-oxoacyl-[acyl-carrier protein] reductase: 108453871, 108472402, 108472719, 108474599, 108476884.
Step 19: (3R)-3-Hydroxydodecanoyl-[acyl-carrier protein] <=> trans-Dodec-2-enoyl-[acp]. (3R)-3-Hydroxydodecanoyl-[acyl-carrier protein] <=> trans-Dodec-2-enoyl-[acp] + H2O (R04965, EC 4.2.1.59). Catalysed by 3-hydroxyacyl-[acyl-carrier-protein] dehydratase: 108461370, 108487721.
Step 20: trans-Dodec-2-enoyl-[acp] <=> Dodecanoyl-[acyl-carrier protein]. Dodecanoyl-[acyl-carrier protein] + NAD+ <=> trans-Dodec-2-enoyl-[acp] + NADH + H+ (R04724, EC 1.3.1.9). Catalysed by enoyl-[acyl-carrier protein] reductase I: 108450512, 108467560, 108486972. Alternatively: Dodecanoyl-[acyl-carrier protein] + NADP+ <=> trans-Dodec-2-enoyl-[acp] + NADPH + H+ (R04725, EC 1.3.1.10, 1.3.1.-). Catalysed by enoyl-[acyl-carrier protein] reductase I: 108450512, 108467560, 108486972; mitochondrial enoyl-[acyl-carrier protein] reductase / trans-2-enoyl-CoA reductase: 108461808.
Step 21: Dodecanoyl-[acyl-carrier protein] + Malonyl-[acyl-carrier protein] => 3-Oxotetradecanoyl-[acp]. Dodecanoyl-[acyl-carrier protein] + Malonyl-[acyl-carrier protein] <=> 3-Oxotetradecanoyl-[acp] + CO2 + Acyl-carrier protein (R04726, EC 2.3.1.179). Catalysed by 3-oxoacyl-[acyl-carrier-protein] synthase II: 108453653, 108455058, 108457480, 108464305, 108467710, 108468888, 108473889, 108484080.
Step 22: 3-Oxotetradecanoyl-[acp] <=> (3R)-3-Hydroxytetradecanoyl-[acyl-carrier protein]. (3R)-3-Hydroxytetradecanoyl-[acyl-carrier protein] + NADP+ <=> 3-Oxotetradecanoyl-[acp] + NADPH + H+ (R04566, EC 1.1.1.100). Catalysed by 3-oxoacyl-[acyl-carrier protein] reductase: 108453871, 108472402, 108472719, 108474599, 108476884.
Step 23: (3R)-3-Hydroxytetradecanoyl-[acyl-carrier protein] <=> trans-Tetradec-2-enoyl-[acp]. (3R)-3-Hydroxytetradecanoyl-[acyl-carrier protein] <=> trans-Tetradec-2-enoyl-[acp] + H2O (R04568, EC 4.2.1.59). Catalysed by 3-hydroxyacyl-[acyl-carrier-protein] dehydratase: 108461370, 108487721.
Step 24: trans-Tetradec-2-enoyl-[acp] <=> Tetradecanoyl-[acp]. Tetradecanoyl-[acp] + NAD+ <=> trans-Tetradec-2-enoyl-[acp] + NADH + H+ (R04966, EC 1.3.1.9). Catalysed by enoyl-[acyl-carrier protein] reductase I: 108450512, 108467560, 108486972. Alternatively: Tetradecanoyl-[acp] + NADP+ <=> trans-Tetradec-2-enoyl-[acp] + NADPH + H+ (R04967, EC 1.3.1.10, 1.3.1.-). Catalysed by enoyl-[acyl-carrier protein] reductase I: 108450512, 108467560, 108486972; mitochondrial enoyl-[acyl-carrier protein] reductase / trans-2-enoyl-CoA reductase: 108461808.
Step 25: Tetradecanoyl-[acp] + Malonyl-[acyl-carrier protein] => 3-Oxohexadecanoyl-[acp]. Tetradecanoyl-[acp] + Malonyl-[acyl-carrier protein] <=> 3-Oxohexadecanoyl-[acp] + CO2 + Acyl-carrier protein (R04968, EC 2.3.1.179). Catalysed by 3-oxoacyl-[acyl-carrier-protein] synthase II: 108453653, 108455058, 108457480, 108464305, 108467710, 108468888, 108473889, 108484080.
Step 26: 3-Oxohexadecanoyl-[acp] <=> (3R)-3-Hydroxypalmitoyl-[acyl-carrier protein]. (3R)-3-Hydroxypalmitoyl-[acyl-carrier protein] + NADP+ <=> 3-Oxohexadecanoyl-[acp] + NADPH + H+ (R04543, EC 1.1.1.100). Catalysed by 3-oxoacyl-[acyl-carrier protein] reductase: 108453871, 108472402, 108472719, 108474599, 108476884.
Step 27: (3R)-3-Hydroxypalmitoyl-[acyl-carrier protein] <=> trans-Hexadec-2-enoyl-[acp]. (3R)-3-Hydroxypalmitoyl-[acyl-carrier protein] <=> trans-Hexadec-2-enoyl-[acp] + H2O (R04544, EC 4.2.1.59). Catalysed by 3-hydroxyacyl-[acyl-carrier-protein] dehydratase: 108461370, 108487721.
Step 28: trans-Hexadec-2-enoyl-[acp] <=> Hexadecanoyl-[acp]. Hexadecanoyl-[acp] + NAD+ <=> trans-Hexadec-2-enoyl-[acp] + NADH + H+ (R04969, EC 1.3.1.9). Catalysed by enoyl-[acyl-carrier protein] reductase I: 108450512, 108467560, 108486972. Alternatively: Hexadecanoyl-[acp] + NADP+ <=> trans-Hexadec-2-enoyl-[acp] + NADPH + H+ (R04970, EC 1.3.1.10, 1.3.1.-). Catalysed by enoyl-[acyl-carrier protein] reductase I: 108450512, 108467560, 108486972; mitochondrial enoyl-[acyl-carrier protein] reductase / trans-2-enoyl-CoA reductase: 108461808.

## Fatty acid biosynthesis, initiation (module M00082, complete in this genome)
Step 1: Acetyl-CoA <=> Malonyl-CoA. ATP + Acetyl-CoA + HCO3- <=> ADP + Orthophosphate + Malonyl-CoA (R00742, EC 6.4.1.2). Catalysed by acetyl-CoA carboxylase, biotin carboxylase subunit: 108456751, 108483072; acetyl-CoA carboxylase carboxyl transferase subunit alpha: 108460346, 108464271, 108465353; acetyl-CoA carboxylase carboxyl transferase subunit beta: accD (11540227), 128288587; acetyl-CoA carboxylase biotin carboxyl carrier protein: 108456727, 108458176, 108464022, 108465615, 108486556; acetyl-CoA carboxylase / biotin carboxylase 1: 108466878.
Step 2: Malonyl-CoA => Malonyl-[acyl-carrier protein]. Malonyl-CoA + Acyl-carrier protein <=> CoA + Malonyl-[acyl-carrier protein] (R01626, EC 2.3.1.39). Catalysed by [acyl-carrier-protein] S-malonyltransferase: 108483777.
Step 3: From the substrate of step 1: Acetyl-CoA => Acetyl-[acyl-carrier protein]. Reaction R01624. No gene is listed for this step.
Step 4: Acetyl-[acyl-carrier protein] + Malonyl-[acyl-carrier protein] => Acetoacetyl-[acp]. Reaction R04355 (108453653, 108455058, 108457480, 108464305, 108467710, 108468888, 108473889, 108484080), as in step 1 of module M00083.
* Alternative to steps 3-4: Acetyl-CoA + Malonyl-[acyl-carrier protein] => Acetoacetyl-[acp]. Acetyl-CoA + Malonyl-[acyl-carrier protein] <=> Acetoacetyl-[acp] + CoA + CO2 (R10707, EC 2.3.1.180). Catalysed by 3-oxoacyl-[acyl-carrier-protein] synthase III: 108457392, 108463967.

## Further reactions
* Hexadecanoic acid => Palmitoyl-CoA. ATP + Hexadecanoic acid + CoA <=> AMP + Palmitoyl-CoA + Diphosphate (R01280, EC 6.2.1.3). Catalysed by long-chain-fatty-acid---CoA ligase: 108450137, 108451887, 108452982, 108454336, 108454723, 108455548, 108456732, 108469974, 108473899, 108477537, 108482557, 108483587, 108486593, 108486966.
* Acyl-[acyl-carrier protein] + Malonyl-[acyl-carrier protein] => 3-Oxoacyl-[acyl-carrier protein]. Acyl-[acyl-carrier protein] + Malonyl-[acyl-carrier protein] <=> 3-Oxoacyl-[acyl-carrier protein] + CO2 + Acyl-carrier protein (R02768, EC 2.3.1.179). Catalysed by 3-oxoacyl-[acyl-carrier-protein] synthase II: 108453653, 108455058, 108457480, 108464305, 108467710, 108468888, 108473889, 108484080.
* 3-Oxoacyl-[acyl-carrier protein] <=> (3R)-3-Hydroxyacyl-[acyl-carrier protein]. (3R)-3-Hydroxyacyl-[acyl-carrier protein] + NADP+ <=> 3-Oxoacyl-[acyl-carrier protein] + NADPH + H+ (R02767, EC 1.1.1.100). Catalysed by 3-oxoacyl-[acyl-carrier protein] reductase: 108453871, 108472402, 108472719, 108474599, 108476884.
* (3R)-3-Hydroxyacyl-[acyl-carrier protein] <=> trans-2,3-Dehydroacyl-[acyl-carrier protein]. (3R)-3-Hydroxyacyl-[acyl-carrier protein] <=> trans-2,3-Dehydroacyl-[acyl-carrier protein] + H2O (R10208, EC 4.2.1.59). Catalysed by 3-hydroxyacyl-[acyl-carrier-protein] dehydratase: 108461370, 108487721.
* trans-2,3-Dehydroacyl-[acyl-carrier protein] <=> Acyl-[acyl-carrier protein]. Acyl-[acyl-carrier protein] + NAD+ <=> trans-2,3-Dehydroacyl-[acyl-carrier protein] + NADH + H+ (R01403, EC 1.3.1.9). Catalysed by enoyl-[acyl-carrier protein] reductase I: 108450512, 108467560, 108486972.
* trans-2,3-Dehydroacyl-[acyl-carrier protein] <=> Acyl-[acyl-carrier protein]. Acyl-[acyl-carrier protein] + NADP+ <=> trans-2,3-Dehydroacyl-[acyl-carrier protein] + NADPH + H+ (R01404, EC 1.3.1.10, 1.3.1.-). Catalysed by enoyl-[acyl-carrier protein] reductase I: 108450512, 108467560, 108486972; mitochondrial enoyl-[acyl-carrier protein] reductase / trans-2-enoyl-CoA reductase: 108461808.
* Hexadecanoyl-[acp] + Malonyl-[acyl-carrier protein] => 3-Oxostearoyl-[acp]. Hexadecanoyl-[acp] + Malonyl-[acyl-carrier protein] <=> 3-Oxostearoyl-[acp] + Acyl-carrier protein + CO2 (R07762, EC 2.3.1.179). Catalysed by 3-oxoacyl-[acyl-carrier-protein] synthase II: 108453653, 108455058, 108457480, 108464305, 108467710, 108468888, 108473889, 108484080.
* 3-Oxostearoyl-[acp] <=> (3R)-3-Hydroxyoctadecanoyl-[acyl-carrier protein]. 3-Oxostearoyl-[acp] + NADPH + H+ <=> (3R)-3-Hydroxyoctadecanoyl-[acyl-carrier protein] + NADP+ (R07763, EC 1.1.1.100). Catalysed by 3-oxoacyl-[acyl-carrier protein] reductase: 108453871, 108472402, 108472719, 108474599, 108476884.
* (3R)-3-Hydroxyoctadecanoyl-[acyl-carrier protein] <=> (2E)-Octadecenoyl-[acp]. (3R)-3-Hydroxyoctadecanoyl-[acyl-carrier protein] <=> (2E)-Octadecenoyl-[acp] + H2O (R07764, EC 2.3.1.-, 4.2.1.-). Catalysed by 3-hydroxyacyl-[acyl-carrier-protein] dehydratase: 108461370, 108487721.
* (2E)-Octadecenoyl-[acp] <=> Octadecanoyl-[acyl-carrier protein]. (2E)-Octadecenoyl-[acp] + NADH + H+ <=> Octadecanoyl-[acyl-carrier protein] + NAD+ (R07765, EC 1.3.1.9). Catalysed by enoyl-[acyl-carrier protein] reductase I: 108450512, 108467560, 108486972.
* Octadecanoyl-[acyl-carrier protein] => Oleoyl-[acyl-carrier protein]. Octadecanoyl-[acyl-carrier protein] + 2 Reduced ferredoxin + Oxygen + 2 H+ <=> Oleoyl-[acyl-carrier protein] + 2 Oxidized ferredoxin + 2 H2O (R03370, EC 1.14.19.2). Catalysed by acyl-[acyl-carrier protein] desaturase: 108450471, 108453289, 108453685, 108462342, 108464889, 108477301, 108486211, 108488623, 108488658, 108489160.
* Oleoyl-[acyl-carrier protein] => (9Z)-Octadecenoic acid. Oleoyl-[acyl-carrier protein] + H2O <=> Acyl-carrier protein + (9Z)-Octadecenoic acid (R02814, EC 3.1.2.14). Catalysed by fatty acyl-ACP thioesterase A: 108467501, 108467530, 108469849.
* Octadecanoyl-[acyl-carrier protein] => Octadecanoic acid. Octadecanoyl-[acyl-carrier protein] + H2O <=> Acyl-carrier protein + Octadecanoic acid (R08163, EC 3.1.2.14). Catalysed by fatty acyl-ACP thioesterase A: 108467501, 108467530, 108469849.
* Octanoyl-[acp] => Octanoic acid. Octanoyl-[acp] + H2O <=> Acyl-carrier protein + Octanoic acid (R08157, EC 3.1.2.21). Catalysed by fatty acyl-ACP thioesterase B: 108451200, 108461691, 108470202, 108473564, 108486625.
* Decanoyl-[acp] => Decanoic acid. Decanoyl-[acp] + H2O <=> Acyl-carrier protein + Decanoic acid (R08158, EC 3.1.2.21). Catalysed by fatty acyl-ACP thioesterase B: 108451200, 108461691, 108470202, 108473564, 108486625.
* Dodecanoyl-[acyl-carrier protein] => Dodecanoic acid. Dodecanoyl-[acyl-carrier protein] + H2O <=> Acyl-carrier protein + Dodecanoic acid (R04014, EC 3.1.2.14, 3.1.2.21). Catalysed by fatty acyl-ACP thioesterase B: 108451200, 108461691, 108470202, 108473564, 108486625.
* Tetradecanoyl-[acp] => Tetradecanoic acid. Tetradecanoyl-[acp] + H2O <=> Acyl-carrier protein + Tetradecanoic acid (R08159, EC 3.1.2.14). Catalysed by fatty acyl-ACP thioesterase B: 108451200, 108461691, 108470202, 108473564, 108486625.
* Hexadecanoyl-[acp] => Hexadecanoic acid. Hexadecanoyl-[acp] + H2O <=> Acyl-carrier protein + Hexadecanoic acid (R01706, EC 3.1.2.14). Catalysed by fatty acyl-ACP thioesterase B: 108451200, 108461691, 108470202, 108473564, 108486625.
* Hexadecanoyl-[acp] => Hexadecenoyl-[acyl-carrier protein]. Hexadecanoyl-[acp] + 2 Reduced ferredoxin + Oxygen + 2 H+ <=> Hexadecenoyl-[acyl-carrier protein] + 2 Oxidized ferredoxin + 2 H2O (R08161, EC 1.14.19.2). Catalysed by acyl-[acyl-carrier protein] desaturase: 108450471, 108453289, 108453685, 108462342, 108464889, 108477301, 108486211, 108488623, 108488658, 108489160.
* Hexadecenoyl-[acyl-carrier protein] => (9Z)-Hexadecenoic acid. Hexadecenoyl-[acyl-carrier protein] + H2O <=> Acyl-carrier protein + (9Z)-Hexadecenoic acid (R08162, EC 3.1.2.14). Catalysed by fatty acyl-ACP thioesterase A: 108467501, 108467530, 108469849.
* Long-chain fatty acid => Long-chain acyl-CoA. ATP + Long-chain fatty acid + CoA <=> AMP + Diphosphate + Long-chain acyl-CoA (R00390, EC 6.2.1.3). Catalysed by long-chain-fatty-acid---CoA ligase: 108450137, 108451887, 108452982, 108454336, 108454723, 108455548, 108456732, 108469974, 108473899, 108477537, 108482557, 108483587, 108486593, 108486966.
* Malonate => Malonyl-CoA. ATP + Malonate + CoA <=> AMP + Diphosphate + Malonyl-CoA (R12300, EC 6.2.1.76, 6.2.1.-). Catalysed by malonyl-CoA/methylmalonyl-CoA synthetase: 108483454.
* Long-chain acyl-[acyl-carrier protein] => Long-chain fatty acid. Long-chain acyl-[acyl-carrier protein] + H2O <=> Acyl-carrier protein + Long-chain fatty acid (R12329, EC 3.1.2.14, 3.1.2.21). Catalysed by fatty acyl-ACP thioesterase B: 108451200, 108461691, 108470202, 108473564, 108486625; fatty acyl-ACP thioesterase A: 108467501, 108467530, 108469849.

## Modules complete in this genome
* beta-Oxidation, acyl-CoA synthesis (M00086)
* Fatty acid biosynthesis, initiation (M00082)
* Fatty acid biosynthesis, elongation (M00083)
